Ergothioneine biosynthesis in Saccharopolyspora hordei

Class: Amino-acid biosynthesis. Proteins placed by automatic annotation (unreviewed entries).

Member: glutamate--cysteine ligase (EC 6.3.2.2). Genes: egtA (HNR68_003700, A0A853ASG2)
  L-cysteine + L-glutamate + ATP = gamma-L-glutamyl-L-cysteine + ADP + phosphate + H(+) [RHEA:13285]
Member: L-histidine N(alpha)-methyltransferase (EC 2.1.1.44). Genes: egtD (HNR68_003697, A0A853ASJ7)
  L-histidine + 3 S-adenosyl-L-methionine = hercynine + 3 S-adenosyl-L-homocysteine + 3 H(+) [RHEA:38471]
Member: gamma-glutamyl hercynylcysteine S-oxide synthase (EC 1.14.99.50). Genes: egtB (HNR68_003699, A0A853AP51)
  gamma-L-glutamyl-L-cysteine + hercynine + O2 = gamma-L-glutamyl-hercynylcysteine S-oxide + H2O [RHEA:42672]
Member: gamma-glutamyl hercynylcysteine S-oxide hydrolase (EC 3.5.1.118). Genes: egtC (HNR68_003698, A0A853ALZ5)
  gamma-L-glutamyl-hercynylcysteine S-oxide + H2O = S-(hercyn-2-yl)-L-cysteine S-oxide + L-glutamate [RHEA:42684]
